L-methionine biosynthesis via salvage pathway in Planococcus salinus

Class: Amino-acid biosynthesis. Proteins placed by automatic annotation (unreviewed entries).

Sub-pathway: S-methyl-5-thio-alpha-D-ribose 1-phosphate from S-methyl-5'-thioadenosine (hydrolase route)
Step 1 of 2: adenosylhomocysteine nucleosidase (EC 3.2.2.9); methylthioadenosine nucleosidase (EC 3.2.2.16). Genes: mtnN (EEX84_01140, A0A3M8PB96)
  S-methyl-5'-thioadenosine + H2O = 5-(methylsulfanyl)-D-ribose + adenine [RHEA:13617]
  5'-deoxyadenosine + H2O = 5-deoxy-D-ribose + adenine [RHEA:29859]
  S-adenosyl-L-homocysteine + H2O = S-(5-deoxy-D-ribos-5-yl)-L-homocysteine + adenine [RHEA:17805]
